A KEGG organism pathway
Organism: Chromobacterium rhizoryzae (Prokaryotes > Bacteria > Betaproteobacteria > Chromobacterium)
Derived from the reference map by orthology, which does not show that the pathway is active here.

[Reactions]
* Hydrogen selenide => Selenophosphoric acid. ATP + Hydrogen selenide + H2O <=> AMP + Selenophosphoric acid + Orthophosphate (R03595, EC 2.7.9.3). Catalysed by selenide, water dikinase: selD (D1345_12715).
* L-Seryl-tRNA(Sec) + Selenophosphoric acid => L-Selenocysteinyl-tRNA(Sec). L-Seryl-tRNA(Sec) + Selenophosphoric acid <=> L-Selenocysteinyl-tRNA(Sec) + Orthophosphate (R08219, EC 2.9.1.1). Catalysed by L-seryl-tRNA(Ser) seleniumtransferase: D1345_18155, D1345_18565.
* Selenate => Adenylyl selenate. ATP + Selenate <=> Diphosphate + Adenylyl selenate (R04929, EC 2.7.7.4). Catalysed by sulfate adenylyltransferase subunit 1: cysN (D1345_11940); sulfate adenylyltransferase subunit 2: cysD (D1345_11945).
* Se-Methyl-L-selenocysteine => Methaneselenol. Se-Methyl-L-selenocysteine + H2O <=> Pyruvate + Ammonia + Methaneselenol (R09366, EC 4.4.1.1). Catalysed by cystathionine gamma-lyase: D1345_05225.
* L-Selenocysteine => L-Selenocystathionine. O-Phosphorylhomoserine + L-Selenocysteine <=> L-Selenocystathionine + Orthophosphate (R04944, EC 2.5.1.48). Catalysed by cystathionine gamma-synthase: D1345_19290.
* Selenohomocysteine => L-Selenomethionine. Selenohomocysteine + 5-Methyltetrahydropteroyltri-L-glutamate <=> L-Selenomethionine + Tetrahydropteroyltri-L-glutamate (R09365, EC 2.1.1.13, 2.1.1.14). Catalysed by 5-methyltetrahydrofolate--homocysteine methyltransferase: D1345_22905; 5-methyltetrahydropteroyltriglutamate--homocysteine methyltransferase: D1345_16610.
* L-Selenomethionine => Methaneselenol. L-Selenomethionine + H2O <=> Methaneselenol + Ammonia + 2-Oxobutanoate (R04770, EC 4.4.1.1). Catalysed by cystathionine gamma-lyase: D1345_05225.
* L-Selenomethionine => Selenomethionyl-tRNA(Met). ATP + L-Selenomethionine + tRNA(Met) <=> AMP + Diphosphate + Selenomethionyl-tRNA(Met) (R04773, EC 6.1.1.10). Catalysed by methionyl-tRNA synthetase: D1345_06160, D1345_17395.
* L-Selenocysteine => L-Selenocystathionine. O-Succinyl-L-homoserine + L-Selenocysteine <=> L-Selenocystathionine + Succinate (R04946, EC 2.5.1.48). Catalysed by cystathionine gamma-synthase: D1345_19290.
* Selenite => Hydrogen selenide. Hydrogen selenide + 3 NADP+ + 3 H2O <=> Selenite + 3 NADPH + 5 H+ (R03596, EC 1.8.1.9). Catalysed by thioredoxin reductase (NADPH): trxB (D1345_09770).
* Methylselenic acid => Methaneselenol. 2 NADPH + 2 H+ + Methylselenic acid <=> 2 NADP+ + 2 H2O + Methaneselenol (R09372, EC 1.8.1.9). Catalysed by thioredoxin reductase (NADPH): trxB.

This pathway is Selenocompound metabolism - Chromobacterium rhizoryzae.
KEGG pathway crz00450
Class: Metabolism > Metabolism of other amino acids
